Organism: Suillus luteus UH-Slu-Lm8-n1. Proteins placed by automatic annotation (unreviewed entries).

Member: UDP-N-acetylglucosamine--dolichyl-phosphate N-acetylglucosaminephosphotransferase (EC 2.7.8.15). Genes: CY34DRAFT_799562 (A0A0D0BMZ5)
  a di-trans,poly-cis-dolichyl phosphate + UDP-N-acetyl-alpha-D-glucosamine = an N-acetyl-alpha-D-glucosaminyl-diphospho-di-trans,poly-cis-dolichol + UMP [RHEA:13289]
Member: dolichyl-phosphate-mannose--protein mannosyltransferase (EC 2.4.1.109). Genes: CY34DRAFT_96234 (A0A0C9ZCX9), CY34DRAFT_800343 (A0A0D0A8Q0)
  a di-trans,poly-cis-dolichyl beta-D-mannosyl phosphate + L-seryl-[protein] = 3-O-(alpha-D-mannosyl)-L-seryl-[protein] + a di-trans,poly-cis-dolichyl phosphate + H(+) [RHEA:17377]
  a di-trans,poly-cis-dolichyl beta-D-mannosyl phosphate + L-threonyl-[protein] = 3-O-(alpha-D-mannosyl)-L-threonyl-[protein] + a di-trans,poly-cis-dolichyl phosphate + H(+) [RHEA:53396]
Member: dolichyl-phosphate beta-D-mannosyltransferase (EC 2.4.1.83). Genes: CY34DRAFT_810342 (A0A0D0AT27)
  a di-trans,poly-cis-dolichyl phosphate + GDP-alpha-D-mannose = a di-trans,poly-cis-dolichyl beta-D-mannosyl phosphate + GDP [RHEA:21184]
Member: dolichyl-diphosphooligosaccharide--protein glycotransferase (EC 2.4.99.18). Genes: CY34DRAFT_57659 (A0A0C9ZR78), CY34DRAFT_801509 (A0A0D0B700)
  a di-trans,poly-cis-dolichyl diphosphooligosaccharide + L-asparaginyl-[protein] = N(4)-(oligosaccharide-(1->4)-N-acetyl-beta-D-glucosaminyl-(1->4)-N-acetyl-beta-D-glucosaminyl)-L-asparaginyl-[protein] + a di-trans,poly-cis-dolichyl diphosphate + H(+) [RHEA:22980]
Member: GDP-Man:Man1GlcNAc2-PP-dolichol alpha-1,3-mannosyltransferase (EC 2.4.1.132); GDP-Man:Man2GlcNAc2-PP-dolichol alpha-1,6-mannosyltransferase (EC 2.4.1.257). Genes: CY34DRAFT_189998 (A0A0D0BPI5)
  a beta-D-Man-(1->4)-beta-D-GlcNAc-(1->4)-alpha-D-GlcNAc-diphospho-di-trans,poly-cis-dolichol + GDP-alpha-D-mannose = an alpha-D-Man-(1->3)-beta-D-Man-(1->4)-beta-D-GlcNAc-(1->4)-alpha-D-GlcNAc-diphospho-di-trans,poly-cis-dolichol + GDP + H(+) [RHEA:29515]
  an alpha-D-Man-(1->3)-beta-D-Man-(1->4)-beta-D-GlcNAc-(1->4)-alpha-D-GlcNAc-diphospho-di-trans,poly-cis-dolichol + GDP-alpha-D-mannose = an alpha-D-Man-(1->3)-[alpha-D-Man-(1->6)]-beta-D-Man-(1->4)-beta-D-GlcNAc-(1->4)-alpha-D-GlcNAc-diphospho-di-trans,poly-cis-dolichol + GDP + H(+) [RHEA:29519]
Member: GDP-Man:Man3GlcNAc2-PP-dolichol alpha-1,2-mannosyltransferase (EC 2.4.1.131). Genes: CY34DRAFT_810894 (A0A0D0AFG5)
  an alpha-D-Man-(1->3)-[alpha-D-Man-(1->6)]-beta-D-Man-(1->4)-beta-D-GlcNAc-(1->4)-alpha-D-GlcNAc-diphospho-di-trans,poly-cis-dolichol + 2 GDP-alpha-D-mannose = an alpha-D-Man-(1->2)-alpha-D-Man-(1->2)-alpha-D-Man-(1->3)-[alpha-D-Man-(1->6)]-beta-D-Man-(1->4)-beta-D-GlcNAc-(1->4)-alpha-D-GlcNAc-diphospho-di-trans,poly-cis-dolichol + 2 GDP + 2 H(+) [RHEA:29523]
Member: dolichyl-P-Man:Man5GlcNAc2-PP-dolichol alpha-1,3-mannosyltransferase (EC 2.4.1.258). Genes: CY34DRAFT_797296 (A0A0D0AGT7)
  an alpha-D-Man-(1->2)-alpha-D-Man-(1->2)-alpha-D-Man-(1->3)-[alpha-D-Man-(1->6)]-beta-D-Man-(1->4)-beta-D-GlcNAc-(1->4)-alpha-D-GlcNAc-diphospho-di-trans,poly-cis-dolichol + a di-trans,poly-cis-dolichyl beta-D-mannosyl phosphate = an alpha-D-Man-(1->2)-alpha-D-Man-(1->2)-alpha-D-Man-(1->3)-[alpha-D-Man-(1->3)-alpha-D-Man-(1->6)]-beta-D-Man-(1->4)-beta-D-GlcNAc-(1->4)-alpha-D-GlcNAc-diphospho-di-trans,poly-cis-dolichol + a di-trans,poly-cis-dolichyl phosphate + H(+) [RHEA:29527]
Member: dolichyl-P-Man:Man7GlcNAc2-PP-dolichol alpha-1,6-mannosyltransferase (EC 2.4.1.260). Genes: CY34DRAFT_23062 (A0A0D0ARN7)
  an alpha-D-Man-(1->2)-alpha-D-Man-(1->2)-alpha-D-Man-(1->3)-[alpha-D-Man-(1->2)-alpha-D-Man-(1->3)-alpha-D-Man-(1->6)]-beta-D-Man-(1->4)-beta-D-GlcNAc-(1->4)-alpha-D-GlcNAc-diphospho-di-trans,poly-cis-dolichol + a di-trans,poly-cis-dolichyl beta-D-mannosyl phosphate = an alpha-D-Man-(1->2)-alpha-D-Man-(1->2)-alpha-D-Man-(1->3)-[alpha-D-Man-(1->2)-alpha-D-Man-(1->3)-[alpha-D-Man-(1->6)]-alpha-D-Man-(1->6)]-beta-D-Man-(1->4)-beta-D-GlcNAc-(1->4)-alpha-D-GlcNAc-diphospho-di-trans,poly-cis-dolichol + a di-trans,poly-cis-dolichyl phosphate + H(+) [RHEA:29535]
Member: dolichyl-P-Glc:Glc1Man9GlcNAc2-PP-dolichol alpha-1,3-glucosyltransferase (EC 2.4.1.265). Genes: CY34DRAFT_797807 (A0A0D0AEI3)
  an alpha-D-Glc-(1->3)-alpha-D-Man-(1->2)-alpha-D-Man-(1->2)-alpha-D-Man-(1->3)-[alpha-D-Man-(1->2)-alpha-D-Man-(1->3)-[alpha-D-Man-(1->2)-alpha-D-Man-(1->6)]-alpha-D-Man-(1->6)]-beta-D-Man-(1->4)-beta-D-GlcNAc-(1->4)-alpha-D-GlcNAc-diphospho-di-trans,poly-cis-dolichol + a di-trans,poly-cis-dolichyl beta-D-glucosyl phosphate = an alpha-D-Glc-(1->3)-alpha-D-Glc-(1->3)-alpha-D-Man-(1->2)-alpha-D-Man-(1->2)-alpha-D-Man-(1->3)-[alpha-D-Man-(1->2)-alpha-D-Man-(1->3)-[alpha-D-Man-(1->2)-alpha-D-Man-(1->6)]-alpha-D-Man-(1->6)]-beta-D-Man-(1->4)-beta-D-GlcNAc-(1->4)-alpha-D-GlcNAc-diphospho-di-trans,poly-cis-dolichol + a di-trans,poly-cis-dolichyl phosphate + H(+) [RHEA:31307]
Member: ditrans,polycis-polyprenyl diphosphate synthase [(2E,6E)-farnesyl diphosphate specific] (EC 2.5.1.87). Genes: CY34DRAFT_798925 (A0A0D0B1I3)
  n isopentenyl diphosphate + (2E,6E)-farnesyl diphosphate = a di-trans,poly-cis-polyprenyl diphosphate + n diphosphate [RHEA:53008]
Member: dolichyl-phosphate-mannose--protein mannosyltransferase (EC 2.4.1.109). Genes: CY34DRAFT_798374 (A0A0D0ADF9)
  a di-trans,poly-cis-dolichyl beta-D-mannosyl phosphate + L-threonyl-[protein] = 3-O-(alpha-D-mannosyl)-L-threonyl-[protein] + a di-trans,poly-cis-dolichyl phosphate + H(+) [RHEA:53396]
  a di-trans,poly-cis-dolichyl beta-D-mannosyl phosphate + L-seryl-[protein] = 3-O-(alpha-D-mannosyl)-L-seryl-[protein] + a di-trans,poly-cis-dolichyl phosphate + H(+) [RHEA:17377]
Other members. Genes: CY34DRAFT_16931 (A0A0D0A1G1), CY34DRAFT_799772 (A0A0D0AA36), CY34DRAFT_17185 (A0A0D0AAQ4), CY34DRAFT_85412 (A0A0D0AI12), CY34DRAFT_809987 (A0A0D0AI60), CY34DRAFT_809323 (A0A0D0AJX9), CY34DRAFT_22497 (A0A0D0B6Z1), CY34DRAFT_76504 (A0A0D0B8P6), CY34DRAFT_799873 (A0A0D0BBD9), CY34DRAFT_799059 (A0A0D0BD74), CY34DRAFT_804320 (A0A0D0BIM0), CY34DRAFT_69513 (A0A0D0BIV4), CY34DRAFT_797704 (A0A0D0C1Y5)

Pathway: protein glycosylation (protein modification) in Suillus luteus UH-Slu-Lm8-n1.
